L-tryptophan biosynthesis in Catonella morbi ATCC 51271

Class: Amino-acid biosynthesis. Proteins placed by automatic annotation (unreviewed entries).

Sub-pathway: L-tryptophan from chorismate
Step 5 of 5: tryptophan synthase (EC 4.2.1.20). Genes: trpB (GCWU0000282_000710, V2ZBQ5)
  (1S,2R)-1-C-(indol-3-yl)glycerol 3-phosphate + L-serine = D-glyceraldehyde 3-phosphate + L-tryptophan + H2O [RHEA:10532]
